Pathway: Lysine biosynthesis - Tenacibaculum polynesiense
KEGG pathway tpoy00300
Organism: Tenacibaculum polynesiense (Prokaryotes > Bacteria > Bacteroidota > Tenacibaculum)
The steps and any description are KEGG's general ones. This genome's genes are matched to them by orthology.
Only part of this genome's gene assignments is listed here.
Class: Metabolism > Amino acid metabolism

## Lysine biosynthesis, DAP aminotransferase pathway, aspartate => lysine (module M00527, complete in this genome)
Step 1: L-Aspartate => 4-Phospho-L-aspartate. Reaction R00480.
Step 2: 4-Phospho-L-aspartate => L-Aspartate 4-semialdehyde. L-Aspartate 4-semialdehyde + Orthophosphate + NADP+ <=> 4-Phospho-L-aspartate + NADPH + H+ (R02291, EC 1.2.1.11). Catalysed by aspartate-semialdehyde dehydrogenase: asd (T19A14A_3654).
Step 3: L-Aspartate 4-semialdehyde => (2S,4S)-4-Hydroxy-2,3,4,5-tetrahydrodipicolinate. Reaction R10147.
Step 4: (2S,4S)-4-Hydroxy-2,3,4,5-tetrahydrodipicolinate => 2,3,4,5-Tetrahydrodipicolinate. 2,3,4,5-Tetrahydrodipicolinate + NAD+ + H2O <=> (2S,4S)-4-Hydroxy-2,3,4,5-tetrahydrodipicolinate + NADH + H+ (R04198, EC 1.17.1.8). Catalysed by 4-hydroxy-tetrahydrodipicolinate reductase: dapB (T19A14A_2655). Alternatively: 2,3,4,5-Tetrahydrodipicolinate + NADP+ + H2O <=> (2S,4S)-4-Hydroxy-2,3,4,5-tetrahydrodipicolinate + NADPH + H+ (R04199, EC 1.17.1.8). Catalysed by 4-hydroxy-tetrahydrodipicolinate reductase: dapB.
Step 5: 2,3,4,5-Tetrahydrodipicolinate <=> LL-2,6-Diaminoheptanedioate. Reaction R07613.
Step 6: LL-2,6-Diaminoheptanedioate <=> meso-2,6-Diaminoheptanedioate (R02735, EC 5.1.1.7). Catalysed by diaminopimelate epimerase: dapF (T19A14A_2621).
Step 7: meso-2,6-Diaminoheptanedioate => L-Lysine. Reaction R00451.

## Lysine biosynthesis, succinyl-DAP pathway, aspartate => lysine (module M00016, partly present)
Step 1: L-Aspartate => 4-Phospho-L-aspartate. Reaction R00480.
Step 2: 4-Phospho-L-aspartate => L-Aspartate 4-semialdehyde. Reaction R02291 (asd), as in step 2 of module M00527.
Step 3: L-Aspartate 4-semialdehyde => (2S,4S)-4-Hydroxy-2,3,4,5-tetrahydrodipicolinate. Reaction R10147.
Step 4: (2S,4S)-4-Hydroxy-2,3,4,5-tetrahydrodipicolinate => 2,3,4,5-Tetrahydrodipicolinate. Reaction R04198 (dapB), as in step 4 of module M00527. Alternatively: Reaction R04199 (dapB), as in step 4 of module M00527.
Step 5: 2,3,4,5-Tetrahydrodipicolinate => N-Succinyl-2-L-amino-6-oxoheptanedioate. Succinyl-CoA + 2,3,4,5-Tetrahydrodipicolinate + H2O <=> CoA + N-Succinyl-2-L-amino-6-oxoheptanedioate (R04365, EC 2.3.1.117). Catalysed by 2,3,4,5-tetrahydropyridine-2,6-dicarboxylate N-succinyltransferase: dapD (T19A14A_2151).
Step 6: N-Succinyl-2-L-amino-6-oxoheptanedioate <=> N-Succinyl-LL-2,6-diaminoheptanedioate. N-Succinyl-LL-2,6-diaminoheptanedioate + 2-Oxoglutarate <=> N-Succinyl-2-L-amino-6-oxoheptanedioate + L-Glutamate (R04475, EC 2.6.1.17). Catalysed by acetylornithine/N-succinyldiaminopimelate aminotransferase: T19A14A_2179.
Step 7: N-Succinyl-LL-2,6-diaminoheptanedioate => LL-2,6-Diaminoheptanedioate. Reaction R02734.
Step 8: LL-2,6-Diaminoheptanedioate <=> meso-2,6-Diaminoheptanedioate. Reaction R02735 (dapF), as in step 6 of module M00527.
Step 9: meso-2,6-Diaminoheptanedioate => L-Lysine. Reaction R00451.

## Further reactions
* meso-2,6-Diaminoheptanedioate => UDP-N-acetylmuramoyl-L-alanyl-gamma-D-glutamyl-meso-2,6-diaminopimelate. ATP + UDP-N-acetylmuramoyl-L-alanyl-D-glutamate + meso-2,6-Diaminoheptanedioate <=> ADP + Orthophosphate + UDP-N-acetylmuramoyl-L-alanyl-gamma-D-glutamyl-meso-2,6-diaminopimelate (R02788, EC 6.3.2.13). Catalysed by UDP-N-acetylmuramoyl-L-alanyl-D-glutamate--2,6-diaminopimelate ligase: murE (T19A14A_3310).
* UDP-N-acetylmuramoyl-L-alanyl-gamma-D-glutamyl-meso-2,6-diaminopimelate => UDP-N-acetylmuramoyl-L-alanyl-D-glutamyl-6-carboxy-L-lysyl-D-alanyl-D-alanine. ATP + UDP-N-acetylmuramoyl-L-alanyl-gamma-D-glutamyl-meso-2,6-diaminopimelate + D-Alanyl-D-alanine <=> ADP + Orthophosphate + UDP-N-acetylmuramoyl-L-alanyl-D-glutamyl-6-carboxy-L-lysyl-D-alanyl-D-alanine (R04617, EC 6.3.2.10). Catalysed by UDP-N-acetylmuramoyl-tripeptide--D-alanyl-D-alanine ligase: murF (T19A14A_0834).

## Modules complete in this genome
* Lysine biosynthesis, DAP aminotransferase pathway, aspartate => lysine (M00527)
